AGORA2 Slackia equolifaciens DSM 24851: Glutamate metabolism
Organism: Slackia equolifaciens DSM 24851
4 reactions and 7 genes.

- D-Glutamate <=> L-glutamate in the cytosol. glutamate racemase (EC 5.1.1.3), encoded by Slackia_equolifaciens_DSM_24851__.RAST.CDS.1647. MetaNetX MNXR31606.
- ATP + L-glutamate + Ammonium => ADP + L-glutamine + proton + hydrogenphosphate in the cytosol. Glutamine Synthetase (EC 6.3.1.2), encoded by (Slackia_equolifaciens_DSM_24851__.RAST.CDS.1677 or Slackia_equolifaciens_DSM_24851__.RAST.CDS.1491) or Slackia_equolifaciens_DSM_24851__.RAST.CDS.1685. Rhea 16172; KEGG R00253; MetaNetX MNXR100024.
- 2 L-glutamate + Nicotinamide adenine dinucleotide phosphate <=> 2-Oxoglutarate + L-glutamine + proton + Nicotinamide adenine dinucleotide phosphate - reduced in the cytosol. L-Glutamate:NADP+ oxidoreductase (transaminating) (EC 1.4.1.13), encoded by (Slackia_equolifaciens_DSM_24851__.RAST.CDS.1104 or Slackia_equolifaciens_DSM_24851__.RAST.CDS.2410) and unknown gene. MetaNetX MNXR31609.
- L-glutamate + Water + Nicotinamide adenine dinucleotide phosphate <=> 2-Oxoglutarate + proton + Nicotinamide adenine dinucleotide phosphate - reduced + Ammonium in the cytosol. glutamate dehydrogenase (NADP) (EC 1.4.1.4), encoded by Slackia_equolifaciens_DSM_24851__.RAST.CDS.966. MetaNetX MNXR82980.

Genes: Slackia_equolifaciens_DSM_24851__.RAST.CDS.1677, Slackia_equolifaciens_DSM_24851__.RAST.CDS.1491, Slackia_equolifaciens_DSM_24851__.RAST.CDS.1685, Slackia_equolifaciens_DSM_24851__.RAST.CDS.966, Slackia_equolifaciens_DSM_24851__.RAST.CDS.1104, Slackia_equolifaciens_DSM_24851__.RAST.CDS.2410, Slackia_equolifaciens_DSM_24851__.RAST.CDS.1647